Organism: Arcicella rosea. Proteins placed by automatic annotation (unreviewed entries).

Sub-pathway: (S)-malate from isocitrate
Step 2 of 2: malate synthase (EC 2.3.3.9). Genes: HNP25_002955 (A0A841EL17)
  glyoxylate + acetyl-CoA + H2O = (S)-malate + CoA + H(+) [RHEA:18181]

Pathway: glyoxylate cycle (carbohydrate metabolism) in Arcicella rosea.
